Pathway: cGMP-PKG signaling pathway - Dipodomys merriami (Merriam's kangaroo rat)
KEGG pathway dmer04022
Organism: Dipodomys merriami (Merriam's kangaroo rat) (Eukaryotes > Animals > Mammals > Rodents)
Genes are placed on KEGG's reference pathway by orthology. The organism may not use every step.
Only part of this genome's gene assignments is listed here.
Class: Environmental Information Processing > Signal transduction

## Interactions and regulation (reference wiring, genes placed by orthology)
- Ednra group (Ednra, Adra1a, Adra1b, Adra1d, Adra2a, Adra2c, 138837654 [AGTR1]) activates Gna11/138837019 [GNAQ]/138807567 [GNA11] and Gna12/Gna13.
- Ednra group indirectly activates Trpc6.
- Gna11/138837019 [GNAQ]/138807567 [GNA11] activates Plcb2 group (Plcb2, Plcb1, Plcb4, 138806839 [PLCB], 138824260 [PLCB]).
- Plcb2 group activates D-myo-Inositol 1,4,5-trisphosphate.
- D-myo-Inositol 1,4,5-trisphosphate activates Itpr1/Itpr2/138816317 [ITPR1].
- Ppp3cc group (Ppp3cc, Ppp3cb, Ppp3ca, Ppp3r1, Ppp3r2) activates Nfatc1/Nfatc2/Nfatc4 by dephosphorylation.
- Nfatc1/Nfatc2/Nfatc4 binds Mef2a/Mef2b/Mef2c and Gata4.
- Nfatc1/Nfatc2/Nfatc4 induces expression of Myh6/138829220 [MYH6_7], Nppb and Trpc6.
- Calcium cation activates Calml5 group (Calml5, Calm2, Calm1, 138812888 [CALM]).
- Calml5 group activates Mylk2 group (Mylk2, Mylk3, Mylk4, Mylk).
- Mylk2 group activates Myl9 by phosphorylation.
- Nppa activates Npr1/138809120 [NPR1].
- Npr1/138809120 [NPR1] activates 3',5'-Cyclic GMP.
- 3',5'-Cyclic GMP activates Prkg1/Prkg2, Cnga1/Cngb1 and Pde2a.
- 3',5'-Cyclic GMP inhibits Pde3b/138825058 [PDE3B].
- Prkg1/Prkg2 activates Slc8a1 group (Slc8a1, Slc8a3, 138812870 [SLC8A], 138814471 [SLC8A]), Atp1a4 group (Atp1a4, Atp1a2, Atp1a1, Atp1b2, Atp1b3, Atp1b4, 138811232 [ATP1A], 138813256 [ATP1A], 138818182 [ATP1B], 138819688 [ATP1B]) and Atp2b1 group (Atp2b1, Atp2b3, Atp2b4, 138822702 [ATP2B], 138824809 [ATP2B]).
- Prkg1/Prkg2 indirectly activates Prkce.
- Prkg1/Prkg2 activates Kcnma1 group (Kcnma1, Kcnmb1, Kcnmb2, Kcnmb4, 138815300 [KCNMB1]), Rgs2, Gtf2i, Irag1, Pln, Creb1 group (Creb1, Atf2, Atf4, Creb3l1, Creb5, Atf6b, 138813915 [CREB3], 138818604 [CREB3], 138828925 [CREB3]), 138824822 [RAF1] and 138818825 [PPP1C] by phosphorylation.
- Prkg1/Prkg2 inhibits Trpc6, Cacna1d/Cacna1f/Cacna1s and Plcb2 group by phosphorylation.
- Rgs2 indirectly inhibits Gna11/138837019 [GNAQ]/138807567 [GNA11].
- Kcnma1 group inhibits Cacna1d/Cacna1f/Cacna1s.
- Irag1 inhibits Itpr1/Itpr2/138816317 [ITPR1].
- Pln binds 138840927 [ATP2A].
- 138818825 [PPP1C] inhibits Myl9 by phosphorylation.
- 138824822 [RAF1] activates Map2k1 by phosphorylation.
- Map2k1 activates Mapk1/138841723 [ERK] by phosphorylation.
- Nppb activates Npr1/138809120 [NPR1].
- Rock1/Rock2 inhibits 138818825 [PPP1C] by phosphorylation.
- Adcy1 group (Adcy1, Adcy2, Adcy3, Adcy4, Adcy5, Adcy6, Adcy7, Adcy8) activates 3',5'-Cyclic AMP.
- Hydrogen peroxide indirectly activates Prkce.
- Prkce inhibits Vdac1 group (Vdac1, Vdac2, Vdac3, Slc25a4, Slc25a5, Ppif, 138811407 [SLC25A4S], 138826749 [SLC25A4S]).
- Ins activates Insr.
- Insr activates Irs1 group (Irs1, Irs2, Irs4, 138804816 [IRS3]).
- Irs1 group activates Pik3cg/Pik3r6/Pik3r5.
- Pik3cg/Pik3r6/Pik3r5 activates Akt3/138811222 [AKT].
- Akt3/138811222 [AKT] activates Nos3 by phosphorylation.
- Nos3 activates Nitric oxide.
- Nitric oxide activates Gucy1a1 group (Gucy1a1, Gucy1b1, 138821317 [GUCY1A], 138838819 [GUCY1A], 138812095 [GUCY1B], 138818344 [GUCY1B]).
- Gucy1a1 group activates 3',5'-Cyclic GMP.
- Kng1 activates Bdkrb2.
- Bdkrb2 activates Gnai1/Gnai2/Gnai3.
- Gnai1/Gnai2/Gnai3 activates Pik3cg/Pik3r6/Pik3r5.
- Adenosine activates Adora1/Adora3.
- Adora1/Adora3 activates Gnai1/Gnai2/Gnai3.
- Oprd1 activates Gnai1/Gnai2/Gnai3.
- Adrb1/Adrb2/Adrb3 activates Gnai1/Gnai2/Gnai3.
- Gnai1/Gnai2/Gnai3 activates Nos3.

## Genes
- Mylk2 (138817305): myosin-light-chain kinase [K00907; EC 2.7.11.18]
- Mylk3 (138820261): myosin-light-chain kinase [K00907; EC 2.7.11.18]
- Mylk4 (138828496): myosin-light-chain kinase [K00907; EC 2.7.11.18]
- Mylk (138832288): myosin-light-chain kinase [K00907; EC 2.7.11.18]
- 138811232: sodium/potassium-transporting ATPase subunit alpha [K01539; EC 7.2.2.13]
- Atp1a4 (138812240): sodium/potassium-transporting ATPase subunit alpha [K01539; EC 7.2.2.13]
- Atp1a2 (138812241): sodium/potassium-transporting ATPase subunit alpha [K01539; EC 7.2.2.13]
- 138813256: sodium/potassium-transporting ATPase subunit alpha [K01539; EC 7.2.2.13]
- Atp1a1 (138816580): sodium/potassium-transporting ATPase subunit alpha [K01539; EC 7.2.2.13]
- Atp1b2 (138813223): sodium/potassium-transporting ATPase subunit beta [K01540]
- Atp1b3 (138816037): sodium/potassium-transporting ATPase subunit beta [K01540]
- 138818182: sodium/potassium-transporting ATPase subunit beta [K01540]
- 138819688: sodium/potassium-transporting ATPase subunit beta [K01540]
- Atp1b4 (138839376): sodium/potassium-transporting ATPase subunit beta [K01540]
- Calml5 (138806203): calmodulin-like protein 5 [K02183]
- 138812888: calmodulin-1 [K02183]
- Calm2 (138829260): calmodulin-2 isoform X1 [K02183]
- Calm1 (138831492): calmodulin-1 [K02183]
- Gtf2i (138836902): transcription initiation factor TFII-I [K03121]
- Kng1 (138832212): (RefSeq) kininogen-1 isoform X1 [K03898]
- Bdkrb2 (138810467): bradykinin receptor B2 [K03916]
- Adra1a (138823391): adrenergic receptor alpha-1A [K04135]
- Adra1b (138807997): adrenergic receptor alpha-1B [K04136]
- Adra1d (138816767): adrenergic receptor alpha-1D [K04137]
- Adra2a (138803875): adrenergic receptor alpha-2A [K04138]
- Adra2c (138826470): adrenergic receptor alpha-2C [K04140]
- Adrb1 (138803891): adrenergic receptor beta-1 [K04141]
- Adrb2 (138837483): adrenergic receptor beta-2 [K04142]
- Adrb3 (138823007): adrenergic receptor beta-3 [K04143]
- 138837654: type-1 angiotensin II receptor isoform X1 [K04166]
- Ednra (138826863): endothelin receptor type A [K04197]
- Oprd1 (138837970): delta-type opioid receptor [K04213]
- Adora1 (138841167): adenosine receptor A1 [K04265]
- Adora3 (138816507): adenosine receptor A3 [K04268]
- Gna12 (138834761): guanine nucleotide-binding protein subunit alpha-12 [K04346]
- Ppp3cc (138823349): serine/threonine-protein phosphatase 2B catalytic subunit [K04348; EC 3.1.3.16]
- Ppp3cb (138825902): serine/threonine-protein phosphatase 2B catalytic subunit [K04348; EC 3.1.3.16]
- Ppp3ca (138826939): serine/threonine-protein phosphatase 2B catalytic subunit [K04348; EC 3.1.3.16]
- 138824822: RAF proto-oncogene serine/threonine-protein kinase isoform X1 [K04366; EC 2.7.11.1]
- Map2k1 (138808865): mitogen-activated protein kinase kinase 1 [K04368; EC 2.7.12.2]
- Mapk1 (138808266): mitogen-activated protein kinase 1 [K04371; EC 2.7.11.24]
- 138841723: mitogen-activated protein kinase 3 [K04371; EC 2.7.11.24]
- Atf4 (138811766): cyclic AMP-dependent transcription factor ATF-4 [K04374]
- Nfatc1 (138839188): nuclear factor of activated T-cells, cytoplasmic 1 [K04446]
- Atf2 (138825901): cyclic AMP-dependent transcription factor ATF-2 [K04450]
- Mef2c (138832901): MADS-box transcription enhancer factor 2C [K04454]
- 138811222: RAC-beta serine/threonine-protein kinase [K04456; EC 2.7.11.1]
- Akt3 (138841229): RAC-gamma serine/threonine-protein kinase isoform X1 [K04456; EC 2.7.11.1]
- Rock1 (138832094): Rho-associated protein kinase 1 [K04514; EC 2.7.11.39]
- Ins (138818692): (RefSeq) insulin [K04526]
- Insr (138813844): insulin receptor [K04527; EC 2.7.10.1]
- Gnai1 (138809620): guanine nucleotide-binding protein G(i) subunit alpha [K04630]
- Gnai2 (138815926): guanine nucleotide-binding protein G(i) subunit alpha [K04630]
- Gnai3 (138816459): guanine nucleotide-binding protein G(i) subunit alpha [K04630]
- 138837019: guanine nucleotide-binding protein G(q) subunit alpha [K04634]
- 138807567: guanine nucleotide-binding protein subunit alpha-11 [K04635]
- Gna11 (138813917): guanine nucleotide-binding protein subunit alpha-11 [K04635]
- Gna13 (138807400): guanine nucleotide-binding protein subunit alpha-13 [K04639]
- Cacna1d (138824612): voltage-dependent calcium channel L type alpha-1D [K04851]
- Cacna1f (138839606): voltage-dependent calcium channel L type alpha-1F [K04853]
- Cacna1s (138841200): voltage-dependent calcium channel L type alpha-1S [K04857]
- Kcnma1 (138825927): potassium large conductance calcium-activated channel subfamily M alpha member 1 [K04936]
- Kcnmb1 (138811512): potassium large conductance calcium-activated channel subfamily M beta member 1 [K04937]
- 138815300: potassium large conductance calcium-activated channel subfamily M beta member 1 [K04937]
- Kcnmb2 (138806471): potassium large conductance calcium-activated channel subfamily M beta member 2 [K04938]
- Kcnmb4 (138837779): potassium large conductance calcium-activated channel subfamily M beta member 4 [K04941]
- Cnga1 (138820573): cyclic nucleotide gated channel alpha 1 [K04948]
- Cngb1 (138806870): cyclic nucleotide gated channel beta 1 [K04952]
- 138816317: inositol 1,4,5-triphosphate receptor type 1 [K04958]
- Itpr1 (138824767): inositol 1,4,5-triphosphate receptor type 1 [K04958]
- Itpr2 (138819987): inositol 1,4,5-triphosphate receptor type 2 [K04959]
- Trpc6 (138824465): transient receptor potential cation channel subfamily C member 6 [K04969]
- 138812870: sodium/calcium exchanger 2 isoform X1 [K05849]
- 138814471: sodium/calcium exchanger 2 isoform X1 [K05849]
- Slc8a1 (138829224): (RefSeq) sodium/calcium exchanger 1 isoform X1 [K05849]
- Slc8a3 (138832917): (RefSeq) sodium/calcium exchanger 3 isoform X1 [K05849]
- Atp2b1 (138805088): P-type Ca2+ transporter type 2B [K05850; EC 7.2.2.10]
- 138822702: P-type Ca2+ transporter type 2B [K05850; EC 7.2.2.10]
- 138824809: P-type Ca2+ transporter type 2B [K05850; EC 7.2.2.10]
- Atp2b3 (138839991): P-type Ca2+ transporter type 2B [K05850; EC 7.2.2.10]
- Atp2b4 (138841158): P-type Ca2+ transporter type 2B [K05850; EC 7.2.2.10]
- Pln (138822554): (RefSeq) cardiac phospholamban [K05852]
- 138840927: sarcoplasmic/endoplasmic reticulum calcium ATPase 2 [K05853; EC 7.2.2.10]
- 138806839: phosphatidylinositol phospholipase C, beta [K05858; EC 3.1.4.11]
- Plcb2 (138816201): phosphatidylinositol phospholipase C, beta [K05858; EC 3.1.4.11]
- Plcb1 (138816730): phosphatidylinositol phospholipase C, beta [K05858; EC 3.1.4.11]
- Plcb4 (138816731): phosphatidylinositol phospholipase C, beta [K05858; EC 3.1.4.11]
- 138824260: phosphatidylinositol phospholipase C, beta [K05858; EC 3.1.4.11]
- Vdac1 (138807912): voltage-dependent anion channel protein 1 [K05862]
- 138811407: ADP/ATP translocase 4 [K05863]
- Slc25a4 (138823250): (RefSeq) ADP/ATP translocase 1 [K05863]
- 138826749: ADP/ATP translocase 4 [K05863]
- Slc25a5 (138840103): (RefSeq) ADP/ATP translocase 2 [K05863]
- Creb1 (138824599): cyclic AMP-responsive element-binding protein 1 [K05870]
- Ppp3r1 (138815237): serine/threonine-protein phosphatase 2B regulatory subunit [K06268]
- Ppp3r2 (138819456): serine/threonine-protein phosphatase 2B regulatory subunit [K06268]
- 138818825: serine/threonine-protein phosphatase PP1-alpha catalytic subunit [K06269; EC 3.1.3.16]
- Irs2 (138813976): insulin receptor substrate 2 [K07187]
- Prkg1 (138826088): cGMP-dependent protein kinase 1 [K07376; EC 2.7.11.12]
- Adcy1 (138822054): adenylate cyclase 1 [K08041; EC 4.6.1.1]
- Adcy2 (138841473): adenylate cyclase 2 [K08042; EC 4.6.1.1]
- Adcy3 (138829092): adenylate cyclase 3 [K08043; EC 4.6.1.1]
- Adcy4 (138829563): adenylate cyclase 4 [K08044; EC 4.6.1.1]
- Adcy5 (138832291): adenylate cyclase 5 [K08045; EC 4.6.1.1]
- Adcy6 (138840188): adenylate cyclase 6 [K08046; EC 4.6.1.1]
- Adcy7 (138820266): adenylate cyclase 7 [K08047; EC 4.6.1.1]
- Adcy8 (138806009): adenylate cyclase 8 [K08048; EC 4.6.1.1]
- Creb5 (138810039): cyclic AMP-responsive element-binding protein 5 [K09047]
- 138813915: cyclic AMP-responsive element-binding protein 3-like protein 3 isoform X1 [K09048]
- 138818604: cyclic AMP-responsive element-binding protein 3-like isoform X1 [K09048]
- 138828925: cyclic AMP-responsive element-binding protein 3-like isoform X1 [K09048]
- Creb3l1 (138833942): cyclic AMP-responsive element-binding protein 3-like protein 1 isoform X1 [K09048]
- Atf6b (138828211): cyclic AMP-dependent transcription factor ATF-6 beta [K09049]
- Gata4 (138823423): GATA-binding protein 4 [K09183]
- Mef2a (138842033): MADS-box transcription enhancer factor 2A [K09260]
- Mef2b (138817591): MADS-box transcription enhancer factor 2B [K09261]
- Ppif (138825935): peptidyl-prolyl isomerase F (cyclophilin D) [K09565; EC 5.2.1.8]
- Gucy1a1 (138820974): guanylate cyclase soluble subunit alpha [K12318; EC 4.6.1.2]
- 138821317: guanylate cyclase soluble subunit alpha [K12318; EC 4.6.1.2]
- 138838819: guanylate cyclase soluble subunit alpha [K12318; EC 4.6.1.2]
- 138812095: guanylate cyclase soluble subunit beta [K12319; EC 4.6.1.2]
- 138818344: guanylate cyclase soluble subunit beta [K12319; EC 4.6.1.2]
- Gucy1b1 (138820975): guanylate cyclase soluble subunit beta [K12319; EC 4.6.1.2]
- 138809120: atrial natriuretic peptide receptor 1 [K12323; EC 4.6.1.2]
- Npr1 (138821637): atrial natriuretic peptide receptor 1 [K12323; EC 4.6.1.2]
- Nppa (138837951): (RefSeq) natriuretic peptides A [K12334]
- Nppb (138837952): (RefSeq) natriuretic peptides B [K12335]
- Nppc (138827134): (RefSeq) C-type natriuretic peptide [K12336]
- Irag1 (138836528): inositol 1,4,5-triphosphate receptor-associated 1 [K12337]
- Myl9 (138816947): myosin regulatory light chain 9 [K12755]
- Nos3 (138809933): nitric-oxide synthase, endothelial [K13242; EC 1.14.13.39]
- 138825058: cGMP-inhibited 3',5'-cyclic phosphodiesterase B [K13296; EC 3.1.4.17]
- Pde3b (138834090): cGMP-inhibited 3',5'-cyclic phosphodiesterase B [K13296; EC 3.1.4.17]
- Pde5a (138827017): cGMP-specific 3',5'-cyclic phosphodiesterase [K13762; EC 3.1.4.35]
- Vdac2 (138825923): voltage-dependent anion channel protein 2 [K15040]
- Vdac3 (138823134): voltage-dependent anion channel protein 3 [K15041]
- Irs1 (138822931): insulin receptor substrate 1 [K16172]
- Nfatc2 (138805282): nuclear factor of activated T-cells, cytoplasmic 2 [K17332]
- Nfatc4 (138829593): nuclear factor of activated T-cells, cytoplasmic 4 [K17334]
- Rock2 (138822479): Rho-associated protein kinase 2 [K17388; EC 2.7.11.39]
- 138804816: insulin receptor substrate 3 [K17445]
- Irs4 (138839426): insulin receptor substrate 4 [K17446]
- Myh6 (138829188): myosin heavy chain 6/7 [K17751]
- 138829220: myosin heavy chain 6/7 [K17751]
- Prkce (138829250): novel protein kinase C epsilon type [K18050; EC 2.7.11.13]
- Rgs2 (138835739): regulator of G-protein signaling 2 [K18154]
- Pde2a (138836431): cGMP-dependent 3',5'-cyclic phosphodiesterase [K18283; EC 3.1.4.17]
- Prkg2 (138820966): cGMP-dependent protein kinase 2 [K19477; EC 2.7.11.12]
- Pik3cg (138809575): phosphatidylinositol-4,5-bisphosphate 3-kinase catalytic subunit gamma [K21289; EC 2.7.1.153]
- Pik3r6 (138813150): phosphoinositide-3-kinase regulatory subunit 5/6 [K21290]
- Pik3r5 (138813195): phosphoinositide-3-kinase regulatory subunit 5/6 [K21290]
